AGORA2 Bacillus megaterium NCT 2: genome-scale metabolic model of Bacillus megaterium NCT 2 (version 2.01)
AGORA2 reconstructs the metabolism of human-associated microbes: drafts from KBase/ModelSEED refined with the DEMETER pipeline (Heinken et al. 2023, PMID 36658342).

The model has 1649 reactions, 1345 metabolites and 1354 genes. Metabolites by compartment: cytosol 1156, extracellular space 189.

Subsystems (reactions, genes):
- Transport, extracellular: 222, 242
- Exchange/demand reaction: 207, 118
- Glycerophospholipid metabolism: 180, 39
- Fatty acid synthesis: 144, 36
- Nucleotide interconversion: 62, 40
- Cell wall biosynthesis: 62, 31
- Valine, leucine, and isoleucine metabolism: 42, 47
- Glycolysis/gluconeogenesis: 35, 46
- Arginine and proline metabolism: 33, 49
- Methionine and cysteine metabolism: 30, 39
- Vitamin B12 metabolism: 30, 30
- Citric acid cycle: 25, 26
- Folate metabolism: 25, 22
- Pentose phosphate pathway: 25, 34
- Glycine, serine, alanine, and threonine metabolism: 24, 28
- Pyrimidine synthesis: 22, 18
- Reactions with no subsystem: 21, 37
- Ubiquinone and other terpenoid-quinone biosynthesis: 20, 14
- Starch and sucrose metabolism: 19, 11
- Peptide metabolism: 18, 7
- Glyoxylate and dicarboxylate metabolism: 17, 25
- Histidine metabolism: 17, 26
- Pyruvate metabolism: 16, 33
- Biotin metabolism: 15, 12
- Thiamine metabolism: 15, 20
- Tryptophan metabolism: 14, 24
- Butanoate metabolism: 14, 29
- NAD metabolism: 14, 17
- Pyrimidine catabolism: 14, 10
- Terpenoid backbone biosynthesis: 14, 9
- Purine catabolism: 12, 14
- Vitamin B2 metabolism: 12, 18
- Phenylalanine metabolism: 12, 25
- Glutamate metabolism: 11, 14
- Aminosugar metabolism: 11, 16
- CoA synthesis: 11, 12
- Purine synthesis: 11, 12
- Alanine and aspartate metabolism: 11, 21
- Heme synthesis: 10, 12
- Fructose and mannose metabolism: 10, 10
- Lysine metabolism: 9, 14
- Inositol phosphate metabolism: 9, 9
- Fatty acid oxidation: 8, 11
- Drug metabolism: 8, 10
- Pentose and glucuronate interconversions: 7, 10
- Propanoate metabolism: 7, 13
- Urea cycle: 7, 12
- Galactose metabolism: 7, 16
- Tyrosine metabolism: 6, 15
- Sulfur metabolism: 6, 14
- Plant polysaccharide degradation: 6, 7
- Unassigned: 6, 4
- Cholesterol metabolism: 5, 5
- Vitamin B6 metabolism: 4, 10
- Glutathione metabolism: 4, 11
- Beta-alanine metabolism: 4, 7
- Nitrogen metabolism: 4, 4
- Benzoate degradation: 3, 4
- Tetrahydrobiopterin metabolism: 3, 6
- ROS detoxification: 3, 14
- Aminobenzoate degradation: 2, 6
- Methane metabolism: 2, 5
- Nucleotide salvage pathway: 2, 3
- Oxidative phosphorylation: 2, 6
- Others: 2, 5
- tRNA Charging: 2, 2
- Lipopolysaccharide biosynthesis: 2, 2
- Biosynthesis of siderophore group nonribosomal peptides: 2, 2
- Naphthalene degradation: 2, 4
- Carbon fixation pathways in prokaryotes: 1, 7
- Phosphonate and phosphinate metabolism: 1, 1
- Heparan sulfate degradation: 1, 1
- Miscellaneous: 1, 2
- Selenoamino acid metabolism: 1, 1
- Squalene and cholesterol synthesis: 1, 1
- Lipoate metabolism: 1, 1
- Zeatin biosynthesis: 1, 1